# Other glycan degradation - Streptomyces explomaris
KEGG pathway sexp00511
Organism: Streptomyces explomaris (Prokaryotes > Bacteria > Actinomycetota > Streptomyces)
Projected from a reference pathway through KEGG orthologs, so not all of it need apply to this organism.
Only part of this genome's gene assignments is listed here.
Class: Metabolism > Glycan biosynthesis and metabolism

Genes:
* SLV14_001344: exo-alpha-sialidase [K01186; EC 3.2.1.18]
* SLV14_001167: glucosylceramidase [K01201; EC 3.2.1.45]
